Coenzyme F420 biosynthesis in Thiemannella venezuelensis

Class: Cofactor biosynthesis. Proteins placed by automatic annotation (unreviewed entries).

Member: phosphoenolpyruvate guanylyltransferase (EC 2.7.7.105). Genes: fbiD (FHS22_002360, A0A841D6K8)
  phosphoenolpyruvate + GTP + H(+) = enolpyruvoyl-2-diphospho-5'-guanosine + diphosphate [RHEA:30519]
